A KEGG organism pathway
Organism: Cygnus atratus (black swan) (Eukaryotes > Animals > Birds > Anseriformes)
Projected from a reference pathway through KEGG orthologs, so not all of it need apply to this organism.

## Interactions and regulation (reference wiring, genes placed by orthology)
  Key: -> activation, -| inhibition, => induced expression, =| repressed expression, --- binding, -+- dissociation, ..> indirect effect, -/- lost interaction, ... state change.
  SLC8A3/SLC8A1 is linked to Sodium cation and Calcium cation (relation type not given)
  Calcium cation is linked to PLCD1/PLCD4/PLCD3 and MCU (relation type not given)
  PLCD1/PLCD4/PLCD3 is linked to ITPR1/ITPR2/ITPR3 via D-myo-Inositol 1,4,5-trisphosphate
  PLCD1/PLCD4/PLCD3 is linked to PRKCA/PRKCB via Diacylglycerol
  ITPR1/ITPR2/ITPR3 is linked to Calcium cation (relation type not given)
  PRKCA/PRKCB is linked to Calcium cation (relation type not given)
  CHRM3 group (CHRM3, CHRM5, ADRB1, ADRB3, DRD1, HRH2, HTR4, HTR5A, HTR6, HTR7, ADORA2A, ADORA2B, DRD5, 118254431 [ADRB2], 118248325 [HRH2], 118252566 [HTR5], 118248433 [HTR7], 118247023 [DRD5], 118256082 [DRD5]) -> GNAS/GNAL
  GNAS/GNAL -> ADCY1 group (ADCY1, ADCY2, ADCY3, ADCY7, ADCY8, ADCY9)
  ADCY1 group is linked to PRKACB via 3',5'-Cyclic AMP
  PRKACB -| PLN (phosphorylation)
  PLN -| ATP2A3/ATP2A2/118261520 [ATP2A]
  ATP2A3/ATP2A2/118261520 [ATP2A] is linked to Calcium cation (relation type not given)
  ATP2B1/ATP2B2/ATP2B4 is linked to Calcium cation (relation type not given)
  STIM1/STIM2 -> ORAI1/ORAI2
  ORAI1/ORAI2 is linked to Calcium cation (relation type not given)
  SLN -| ATP2A3/ATP2A2/118261520 [ATP2A]
  The complex of VDAC1/VDAC2/VDAC3 + PPIF + SLC25A5/SLC25A6/SLC25A4 is linked to Calcium cation (relation type not given)
  TNNC1/TNNC2 is linked to Calcium cation (relation type not given)
  CACNA1C group (CACNA1C, CACNA1D, CACNA1S, 118261499 [CACNA1F]) is linked to Calcium cation (relation type not given)
  CACNA1C group -> RYR2/RYR3/118261507 [RYR1]
  RYR2/RYR3/118261507 [RYR1] is linked to Calcium cation (relation type not given)
  CACNA1E/118257069 [CACNA1B] is linked to Calcium cation (relation type not given)
  CACNA1G/CACNA1H/CACNA1I is linked to Calcium cation (relation type not given)
  CHRNA7 group (CHRNA7, GRIN1, GRIN2A, GRIN2B, GRIN2C, GRIN3A, GRIN3B, P2RX1, P2RX2, P2RX3, P2RX4, P2RX5, P2RX6, P2RX7, 118256868 [CHRNA7]) is linked to Calcium cation (relation type not given)
  PHKG1 group (PHKG1, PHKA1, PHKA2, PHKB) --- CALM1 group (CALM1, CALM2, CALML4, 118258059 [CALM], 118261160 [CALM])
  CALM1 group -> MYLK group (MYLK, MYLK3, MYLK4, MYLK2, 118258235 [MYLK]); PDE1A/PDE1C/PDE1B; ADCY1/ADCY3/ADCY8
  CALM1 group is linked to Calcium cation (relation type not given)
  CALM1 group --- NOS1/NOS2/NOS3
  PPP3CA group (PPP3CA, PPP3CB, PPP3CC, PPP3R1) --- CALM1 group
  PPP3CA group -> NFATC1/NFATC2/NFATC3; TFEB (dephosphorylation)
  CAMK1 group (CAMK1, CAMK1D, CAMK1G, CAMK2G, CAMK2D, CAMK2A, CAMK4, 118260861 [CAMK4]) --- CALM1 group
  EGF group (EGF, TGFA, PDGFA, PDGFB, PDGFD, PDGFC, FGF1, FGF2, FGF20, FGF16, FGF9, FGF6, FGF8, FGF3, FGF4, FGF5, FGF7, FGF17, FGF18, FGF10, FGF22, FGF19, FGF23, VEGFA, VEGFD, VEGFC, NGF, HGF, MST1, GDNF) -> EGFR group (EGFR, ERBB3, ERBB4, PDGFRA, PDGFRB, FGFR1, FGFR2, FGFR3, FGFR4, FLT1, FLT4, KDR, NTRK1, NTRK2, NTRK3, MET, MST1R, RET, 118245452 [FLT1])
  EGFR group -> PLCG1/PLCG2/118257917 [PLCG1]
  PLCG1/PLCG2/118257917 [PLCG1] is linked to ITPR1/ITPR2/ITPR3 via D-myo-Inositol 1,4,5-trisphosphate
  PLCG1/PLCG2/118257917 [PLCG1] is linked to PRKCA/PRKCB via Diacylglycerol
  F2R group (F2R, BDKRB1, BDKRB2, CHRM2, CHRM3, ADRA1A, ADRA1B, ADRA1D, HRH1, HTR2C, HTR2B, HTR2A, AGTR1, GRPR, CCKAR, CCKBR, CXCR4, EDNRA, EDNRB, NTSR1, TACR1, TACR2, TACR3, AVPR1A, AVPR1B, OXTR, LHCGR, PTGER3, PTGFR, TBXA2R, PTAFR, TRHR, CYSLTR1, CYSLTR2, GRM1, GRM5, 118245298 [EDNRB], 118248973 [TRHR]) -> GNA11/118253776 [GNAQ]/118253783 [GNA14]
  GNA11/118253776 [GNAQ]/118253783 [GNA14] -> PLCB2/PLCB1/PLCB4
  PLCB2/PLCB1/PLCB4 is linked to ITPR1/ITPR2/ITPR3 via D-myo-Inositol 1,4,5-trisphosphate
  PLCB2/PLCB1/PLCB4 is linked to PRKCA/PRKCB via Diacylglycerol
  118258277 [TRAV] -> PLCG1/PLCG2/118257917 [PLCG1]
  PLCE1 is linked to ITPR1/ITPR2/ITPR3 via D-myo-Inositol 1,4,5-trisphosphate
  PLCE1 is linked to PRKCA/PRKCB via Diacylglycerol
  PLCE1 is linked to 3',5'-Cyclic AMP (relation type not given)
  PLCZ1 is linked to ITPR1/ITPR2/ITPR3 via D-myo-Inositol 1,4,5-trisphosphate
  PLCZ1 is linked to PRKCA/PRKCB via Diacylglycerol
  CASQ1/CASQ2 --- the complex of TRDN + ASPH + RYR2/RYR3/118261507 [RYR1]
  PTK2B is linked to Calcium cation (relation type not given)
  118259458 [CD38] is linked to RYR2/RYR3/118261507 [RYR1] via Cyclic ADP-ribose
  118259458 [CD38] is linked to ATP and NADH (relation type not given)
  118259458 [CD38] is linked to TPCN1/TPCN2 via Nicotinic acid adenine dinucleotide phosphate
  TPCN1/TPCN2 is linked to Calcium cation (relation type not given)
  SPHK1 is linked to Sphingosine 1-phosphate (relation type not given)
  1-Phosphatidyl-1D-myo-inositol 3,5-bisphosphate is linked to TPCN1/TPCN2 and MCOLN1/MCOLN2/MCOLN3 (relation type not given)
  MCOLN1/MCOLN2/MCOLN3 is linked to Calcium cation (relation type not given)
  ITPKA/ITPKB is linked to Calcium cation (relation type not given)

## Genes
  ASPH (118251254): aspartyl/asparaginyl beta-hydroxylase isoform X1 [K00476; EC 1.14.11.16]
  PHKG1 (118254204): phosphorylase b kinase gamma catalytic chain, skeletal muscle/heart isoform [K00871; EC 2.7.11.19]
  MYLK (118243109): LOW QUALITY PROTEIN: myosin light chain kinase, smooth muscle [K00907; EC 2.7.11.18]
  MYLK3 (118246333): myosin light chain kinase 3 [K00907; EC 2.7.11.18]
  MYLK4 (118251060): myosin light chain kinase family member 4 [K00907; EC 2.7.11.18]
  118258235: myosin light chain kinase, smooth muscle-like [K00907; EC 2.7.11.18]
  MYLK2 (118258395): LOW QUALITY PROTEIN: myosin light chain kinase 2, skeletal/cardiac muscle [K00907; EC 2.7.11.18]
  ITPKA (118244598): inositol-trisphosphate 3-kinase A [K00911; EC 2.7.1.127]
  ITPKB (118255883): inositol-trisphosphate 3-kinase B [K00911; EC 2.7.1.127]
  PLCG1 (118248780): 1-phosphatidylinositol 4,5-bisphosphate phosphodiesterase gamma-1 isoform X1 [K01116; EC 3.1.4.11]
  118257917: 1-phosphatidylinositol 4,5-bisphosphate phosphodiesterase gamma-1-like [K01116; EC 3.1.4.11]
  118259458: ADP-ribosyl cyclase/cyclic ADP-ribose hydrolase 1 isoform X1 [K01242; EC 3.2.2.6, 2.4.99.20]
  CALM1 (118244234): calmodulin-1 [K02183]
  CALM2 (118256005): calmodulin-2 isoform X1 [K02183]
  118258059: calmodulin, striated muscle [K02183]
  CALML4 (118259682): calmodulin-like protein 4 [K02183]
  118261160: calmodulin-like [K02183]
  NGF (118255306): beta-nerve growth factor isoform X1 [K02582]
  PRKCA (118253863): protein kinase C alpha type isoform X1 [K02677; EC 2.7.11.13]
  NTRK1 (118258616): high affinity nerve growth factor receptor [K03176; EC 2.7.10.1]
  F2R (118251420): proteinase-activated receptor 1 isoform X1 [K03914]
  BDKRB1 (118244575): B1 bradykinin receptor [K03915]
  BDKRB2 (118244604): B2 bradykinin receptor [K03916]
  CHRM2 (118259206): muscarinic acetylcholine receptor M2 [K04130]
  CHRM3 (118254916): muscarinic acetylcholine receptor M3 [K04131]
  CHRM5 (118244610): muscarinic acetylcholine receptor M5 [K04133]
  ADRA1A (118256108): alpha-1A adrenergic receptor [K04135]
  ADRA1B (118256751): alpha-1B adrenergic receptor [K04136]
  ADRA1D (118248341): alpha-1D adrenergic receptor isoform X1 [K04137]
  ADRB1 (118248661): beta-1 adrenergic receptor [K04141]
  118254431: beta-2 adrenergic receptor isoform X1 [K04142]
  ADRB3 (118256099): beta-3 adrenergic receptor [K04143]
  DRD1 (118254472): D(1A) dopamine receptor [K04144]
  HRH1 (118253710): histamine H1 receptor [K04149]
  118248325: octopamine receptor-like [K04150]
  HRH2 (118254419): histamine H2 receptor isoform X1 [K04150]
  HTR2C (118245628): 5-hydroxytryptamine receptor 2C isoform X1 [K04157]
  HTR2B (118247106): 5-hydroxytryptamine receptor 2B [K04157]
  HTR2A (118251316): 5-hydroxytryptamine receptor 2A [K04157]
  HTR4 (118256734): 5-hydroxytryptamine receptor 4 isoform X1 [K04160]
  HTR5A (118251844): 5-hydroxytryptamine receptor 5A [K04161]
  118252566: 5-hydroxytryptamine receptor 5A-like isoform X1 [K04161]
  HTR6 (118253372): 5-hydroxytryptamine receptor 6 [K04162]
  HTR7 (118244567): 5-hydroxytryptamine receptor 7 [K04163]
  118248433: 5-hydroxytryptamine receptor 7-like [K04163]
  AGTR1 (118247061): type-1 angiotensin II receptor [K04166]
  GRPR (118245657): gastrin-releasing peptide receptor [K04169]
  CXCR4 (118252579): C-X-C chemokine receptor type 4 [K04189]
  CCKAR (118251478): cholecystokinin receptor type A [K04194]
  CCKBR (118259770): gastrin/cholecystokinin type B receptor [K04195]
  EDNRA (118248343): endothelin-1 receptor [K04197]
  118245298: endothelin receptor type B-like [K04198]
  EDNRB (118257346): endothelin receptor type B [K04198]
  NTSR1 (118248764): neurotensin receptor type 1 [K04211]
  TACR1 (118259345): substance-P receptor [K04222]
  TACR2 (118246687): substance-K receptor [K04223]
  TACR3 (118243971): neuromedin-K receptor isoform X1 [K04224]
  AVPR1A (118246765): vasopressin V1a receptor [K04226]
  AVPR1B (118255400): vasopressin V1b receptor [K04227]
  OXTR (118248154): oxytocin receptor [K04229]
  LHCGR (118254426): lutropin-choriogonadotropic hormone receptor [K04248]
  PTGER3 (118256971): prostaglandin E2 receptor EP3 subtype [K04260]
  PTGFR (118243694): prostaglandin F2-alpha receptor isoform X1 [K04262]
  TBXA2R (118258967): thromboxane A2 receptor [K04264]
  ADORA2A (118252858): adenosine receptor A2a [K04266]
  ADORA2B (118255064): adenosine receptor A2b [K04267]
  PTAFR (118257287): platelet-activating factor receptor [K04279]
  TRHR (118247963): thyrotropin-releasing hormone receptor [K04282]
  118248973: thyrotropin-releasing hormone receptor-like [K04282]
  CYSLTR1 (118245364): cysteinyl leukotriene receptor 1 [K04322]
  CYSLTR2 (118251360): cysteinyl leukotriene receptor 2 [K04323]
  PRKACB (118243752): cAMP-dependent protein kinase catalytic subunit beta isoform X2 [K04345; EC 2.7.11.11]
  PPP3CA (118245074): protein phosphatase 3 catalytic subunit alpha [K04348; EC 3.1.3.16]
  PPP3CB (118247564): serine/threonine-protein phosphatase 2B catalytic subunit beta isoform isoform X1 [K04348; EC 3.1.3.16]
  PPP3CC (118256073): serine/threonine-protein phosphatase 2B catalytic subunit gamma isoform isoform X1 [K04348; EC 3.1.3.16]
  EGF (118254590): pro-epidermal growth factor [K04357]
  FGF20 (118245199): fibroblast growth factor 20 [K04358]
  FGF16 (118245387): fibroblast growth factor 16 [K04358]
  FGF9 (118245958): fibroblast growth factor 9 [K04358]
  FGF6 (118247617): fibroblast growth factor 6 isoform X1 [K04358]
  FGF8 (118248655): fibroblast growth factor 8 [K04358]
  FGF3 (118250779): fibroblast growth factor 3 isoform X1 [K04358]
  FGF4 (118250820): fibroblast growth factor 4 [K04358]
  FGF5 (118250874): fibroblast growth factor 5 [K04358]
  FGF7 (118251706): fibroblast growth factor 7 isoform X2 [K04358]
  FGF17 (118256023): fibroblast growth factor 17 [K04358]
  FGF18 (118256164): fibroblast growth factor 18 isoform X1 [K04358]
  FGF10 (118257796): fibroblast growth factor 10 isoform X1 [K04358]
  FGF22 (118260053): fibroblast growth factor 22 [K04358]
  PDGFA (118249111): platelet-derived growth factor subunit A isoform X1 [K04359]
  NTRK2 (118257362): BDNF/NT-3 growth factors receptor isoform X1 [K04360; EC 2.7.10.1]
  EGFR (118250916): epidermal growth factor receptor [K04361; EC 2.7.10.1]
  FGFR1 (118256011): fibroblast growth factor receptor 1 isoform X1 [K04362; EC 2.7.10.1]
  PDGFRA (118248600): platelet-derived growth factor receptor alpha [K04363; EC 2.7.10.1]
  NFATC1 (118249618): LOW QUALITY PROTEIN: nuclear factor of activated T-cells, cytoplasmic 1 [K04446]
  CAMK2G (118247368): calcium/calmodulin-dependent protein kinase type II subunit gamma isoform X1 [K04515; EC 2.7.11.17]
  CAMK2D (118247750): calcium/calmodulin-dependent protein kinase type II subunit delta isoform X2 [K04515; EC 2.7.11.17]
  CAMK2A (118260559): calcium/calmodulin-dependent protein kinase type II subunit alpha isoform X1 [K04515; EC 2.7.11.17]
  GRM1 (118243935): metabotropic glutamate receptor 1 isoform X1 [K04603]
  GRM5 (118245920): metabotropic glutamate receptor 5 isoform X1 [K04604]
  GNAS (118248773): guanine nucleotide-binding protein G(s) subunit alpha isoform X1 [K04632]
  GNAL (118257417): guanine nucleotide-binding protein G(olf) subunit alpha [K04633]
  118253776: guanine nucleotide-binding protein G(q) subunit alpha [K04634]
  GNA11 (118260042): guanine nucleotide-binding protein subunit alpha-11 [K04635]
  118253783: guanine nucleotide-binding protein subunit alpha-14 [K04636]
  SPHK1 (118260382): sphingosine kinase 1 [K04718; EC 2.7.1.91]
  CHRNA7 (118251641): CHRNA7-FAM7A fusion protein [K04809]
  118256868: neuronal acetylcholine receptor subunit alpha-7-like [K04809]
  118257069: voltage-dependent calcium channel N type alpha-1B [K04849]
  CACNA1C (118250054): voltage-dependent L-type calcium channel subunit alpha-1C isoform X1 [K04850]
  CACNA1D (118253668): voltage-dependent L-type calcium channel subunit alpha-1D [K04851]
  CACNA1E (118243275): voltage-dependent R-type calcium channel subunit alpha-1E [K04852]
  118261499: voltage-dependent calcium channel L type alpha-1F [K04853]
  CACNA1G (118253869): voltage-dependent T-type calcium channel subunit alpha-1G [K04854]
  CACNA1H (118256395): voltage-dependent T-type calcium channel subunit alpha-1H [K04855]
  CACNA1I (118250464): voltage-dependent T-type calcium channel subunit alpha-1I [K04856]
  CACNA1S (118255291): voltage-dependent L-type calcium channel subunit alpha-1S [K04857]
  ITPR1 (118248096): inositol 1,4,5-trisphosphate receptor type 1 isoform X1 [K04958]
  ITPR2 (118245143): inositol 1,4,5-triphosphate receptor type 2 [K04959]
  ITPR3 (118259507): inositol 1,4,5-trisphosphate receptor type 3 [K04960]
  118261507: LOW QUALITY PROTEIN: ryanodine receptor 1 [K04961]
  RYR2 (118254100): ryanodine receptor 2 [K04962]
  RYR3 (118244246): ryanodine receptor 3 [K04963]
  MCOLN1 (118261180): mucolipin 1 [K04992]
  MCOLN2 (118243329): mucolipin 2 [K04993]
  MCOLN3 (118243327): mucolipin 3 [K04994]
  ERBB3 (118261002): receptor tyrosine-protein kinase erbB-3 [K05084; EC 2.7.10.1]
  ERBB4 (118260545): receptor tyrosine-protein kinase erbB-4 isoform X1 [K05085; EC 2.7.10.1]
  PDGFRB (118260560): platelet-derived growth factor receptor beta [K05089; EC 2.7.10.1]
  FGFR2 (118248680): fibroblast growth factor receptor 2 isoform X1 [K05093; EC 2.7.10.1]
  FGFR3 (118248370): fibroblast growth factor receptor 3 isoform X1 [K05094; EC 2.7.10.1]
  FGFR4 (118254384): fibroblast growth factor receptor 4 isoform X1 [K05095; EC 2.7.10.1]
  118245452: vascular endothelial growth factor receptor kdr-like [K05096; EC 2.7.10.1]
  FLT1 (118246029): vascular endothelial growth factor receptor 1 [K05096; EC 2.7.10.1]
  FLT4 (118260573): vascular endothelial growth factor receptor 3 isoform X1 [K05097; EC 2.7.10.1]
  KDR (118252123): vascular endothelial growth factor receptor 2 [K05098; EC 2.7.10.1]
  MET (118246692): hepatocyte growth factor receptor [K05099; EC 2.7.10.1]
  MST1R (118253729): macrophage-stimulating protein receptor isoform X1 [K05100; EC 2.7.10.1]
  NTRK3 (118251966): NT-3 growth factor receptor isoform X1 [K05101; EC 2.7.10.1]
  RET (118246107): proto-oncogene tyrosine-protein kinase receptor Ret [K05126; EC 2.7.10.1]
  GRIN1 (118257057): glutamate receptor ionotropic, NMDA 1 isoform X1 [K05208]
  GRIN2A (118249124): LOW QUALITY PROTEIN: glutamate receptor ionotropic, NMDA 2A [K05209]
  GRIN2B (118246742): glutamate receptor ionotropic, NMDA 2B [K05210]
  GRIN2C (118253899): glutamate receptor ionotropic, NMDA 2C [K05211]
  GRIN3A (118257000): LOW QUALITY PROTEIN: glutamate receptor ionotropic, NMDA 3A [K05213]
  GRIN3B (118260054): glutamate receptor ionotropic, NMDA 3B [K05214]
  P2RX1 (118254077): P2X purinoceptor 1 [K05215]
  P2RX2 (118259612): P2X purinoceptor 2 [K05216]
  P2RX3 (118249722): P2X purinoceptor 3 [K05217]
  P2RX4 (118257240): P2X purinoceptor 4 isoform X1 [K05218]
  P2RX5 (118255130): P2X purinoceptor 5 isoform X1 [K05219]
  P2RX7 (118257200): P2X purinoceptor 7 [K05220]
  P2RX6 (118259609): P2X purinoceptor 6 [K05221]
  VEGFA (118255887): vascular endothelial growth factor A isoform X1 [K05448]
  VEGFD (118245718): vascular endothelial growth factor D [K05449]
  VEGFC (118253495): vascular endothelial growth factor C [K05449]
  PDGFD (118245944): platelet-derived growth factor D isoform X1 [K05450]
  PDGFC (118249045): platelet-derived growth factor C [K05450]
  GDNF (118256666): glial cell line-derived neurotrophic factor isoform X1 [K05452]
  HGF (118249402): hepatocyte growth factor isoform X1 [K05460]
  118247023: D(1)-like dopamine receptor [K05840]
  DRD5 (118248418): D(1B) dopamine receptor [K05840]
  118256082: D(1) dopamine receptor-like [K05840]
  SLC8A3 (118244558): LOW QUALITY PROTEIN: sodium/calcium exchanger 3 [K05849]
  SLC8A1 (118251099): sodium/calcium exchanger 1 isoform X1 [K05849]
  ATP2B1 (118250475): plasma membrane calcium-transporting ATPase 1 [K05850; EC 7.2.2.10]
  ATP2B2 (118253671): plasma membrane calcium-transporting ATPase 2 isoform X1 [K05850; EC 7.2.2.10]
  ATP2B4 (118255265): plasma membrane calcium-transporting ATPase 4 [K05850; EC 7.2.2.10]
  PLN (118243876): cardiac phospholamban [K05852]
  ATP2A3 (118254172): sarcoplasmic/endoplasmic reticulum calcium ATPase 3 [K05853; EC 7.2.2.10]
  ATP2A2 (118257249): sarcoplasmic/endoplasmic reticulum calcium ATPase 2 [K05853; EC 7.2.2.10]
  118261520: LOW QUALITY PROTEIN: sarcoplasmic/endoplasmic reticulum calcium ATPase 1-like [K05853; EC 7.2.2.10]
  PLCD1 (118251740): 1-phosphatidylinositol 4,5-bisphosphate phosphodiesterase delta-1 isoform X1 [K05857; EC 3.1.4.11]
  PLCD4 (118252605): 1-phosphatidylinositol 4,5-bisphosphate phosphodiesterase delta-4 [K05857; EC 3.1.4.11]
  PLCD3 (118258213): 1-phosphatidylinositol 4,5-bisphosphate phosphodiesterase delta-3 [K05857; EC 3.1.4.11]
  PLCB2 (118244676): 1-phosphatidylinositol 4,5-bisphosphate phosphodiesterase beta-2 [K05858; EC 3.1.4.11]
  PLCB1 (118251119): 1-phosphatidylinositol 4,5-bisphosphate phosphodiesterase beta-1 isoform X1 [K05858; EC 3.1.4.11]
  PLCB4 (118251121): 1-phosphatidylinositol 4,5-bisphosphate phosphodiesterase beta-4 isoform X2 [K05858; EC 3.1.4.11]
  PLCG2 (118246617): 1-phosphatidylinositol 4,5-bisphosphate phosphodiesterase gamma-2 isoform X1 [K05859; EC 3.1.4.11]
  PLCE1 (118251746): 1-phosphatidylinositol 4,5-bisphosphate phosphodiesterase epsilon-1 [K05860; EC 3.1.4.11]
  PLCZ1 (118250114): 1-phosphatidylinositol 4,5-bisphosphate phosphodiesterase zeta-1 [K05861; EC 3.1.4.11]
  VDAC1 (118254955): voltage-dependent anion-selective channel protein 1 [K05862]
  SLC25A5 (118245267): ADP/ATP translocase 2 [K05863]
  SLC25A6 (118245691): ADP/ATP translocase 3 [K05863]
  SLC25A4 (118253487): ADP/ATP translocase 1 [K05863]
  TNNC1 (118248092): troponin C, slow skeletal and cardiac muscles [K05865]
  CAMK4 (118255982): calcium/calmodulin-dependent protein kinase type IV isoform X1 [K05869; EC 2.7.11.17]
  118260861: calcium/calmodulin-dependent protein kinase type IV-like [K05869; EC 2.7.11.17]
  PTK2B (118259056): protein-tyrosine kinase 2-beta isoform X2 [K05871; EC 2.7.10.2]
  PPP3R1 (118251164): calcineurin subunit B type 1 isoform X1 [K06268]
  PHKA1 (118245399): LOW QUALITY PROTEIN: phosphorylase b kinase regulatory subunit alpha, skeletal muscle isoform [K07190]
  PHKA2 (118245707): phosphorylase b kinase regulatory subunit alpha, liver isoform isoform X1 [K07190]
  PHKB (118246562): phosphorylase b kinase regulatory subunit beta isoform X1 [K07190]
  ADCY1 (118249703): adenylate cyclase type 1 [K08041; EC 4.6.1.1]
  ADCY2 (118251040): adenylate cyclase type 2 isoform X1 [K08042; EC 4.6.1.1]
  ADCY3 (118256582): adenylate cyclase type 3 isoform X1 [K08043; EC 4.6.1.1]
  ADCY7 (118246350): adenylate cyclase type 7 isoform X1 [K08047; EC 4.6.1.1]
  ADCY8 (118252699): adenylate cyclase type 8 [K08048; EC 4.6.1.1]
  ADCY9 (118249301): adenylate cyclase type 9 isoform X1 [K08049; EC 4.6.1.1]
  TGFA (118256047): protransforming growth factor alpha isoform X1 [K08774]
  CAMK1 (118248230): calcium/calmodulin-dependent protein kinase type 1 [K08794; EC 2.7.11.17]
  CAMK1D (118249497): calcium/calmodulin-dependent protein kinase type 1D isoform X1 [K08794; EC 2.7.11.17]
  CAMK1G (118255319): calcium/calmodulin-dependent protein kinase type 1G [K08794; EC 2.7.11.17]
  PPIF (118245784): peptidyl-prolyl cis-trans isomerase F, mitochondrial [K09565; EC 5.2.1.8]
  118258277: T cell receptor alpha chain V region [K10784]
  TNNC2 (118258415): troponin C, skeletal muscle [K12042]
  NOS1 (118252937): nitric oxide synthase, brain isoform X1 [K13240; EC 1.14.13.39]
  NOS2 (118255021): nitric oxide synthase, inducible [K13241; EC 1.14.13.39]
  NOS3 (118251735): nitric oxide synthase, endothelial isoform X1 [K13242; EC 1.14.13.39]
  PDE1A (118243056): dual specificity calcium/calmodulin-dependent 3',5'-cyclic nucleotide phosphodiesterase 1A [K13755; EC 3.1.4.17]
  PDE1C (118250886): dual specificity calcium/calmodulin-dependent 3',5'-cyclic nucleotide phosphodiesterase 1C isoform X1 [K13755; EC 3.1.4.17]
  PDE1B (118260220): dual specificity calcium/calmodulin-dependent 3',5'-cyclic nucleotide phosphodiesterase 1B [K13755; EC 3.1.4.17]
  TPCN2 (118250721): two pore calcium channel protein 2 [K14077]
  VDAC2 (118253391): voltage-dependent anion-selective channel protein 2 isoform X1 [K15040]
  VDAC3 (118256067): voltage-dependent anion-selective channel protein 3 isoform X1 [K15041]
  TFEB (118255425): transcription factor EB [K15590]
  ORAI1 (118257197): calcium release-activated calcium channel protein 1 [K16056]
  ORAI2 (118254195): calcium release-activated calcium channel protein 2 [K16057]
  STIM1 (118259753): stromal interaction molecule 1 isoform X1 [K16059]
  TPCN1 (118252953): two pore calcium channel protein 1 [K16896]
  NFATC2 (118248775): nuclear factor of activated T-cells, cytoplasmic 2 isoform X2 [K17332]
  NFATC3 (118246598): nuclear factor of activated T-cells, cytoplasmic 3 isoform X1 [K17333]
  PDGFB (118250471): platelet-derived growth factor subunit B [K17386]
  STIM2 (118251431): stromal interaction molecule 2 isoform X1 [K18196]
  FGF1 (118254886): fibroblast growth factor 1 isoform X1 [K18496]
  FGF2 (118251228): fibroblast growth factor 2 [K18497]
  PRKCB (118256461): protein kinase C beta type isoform X1 [K19662; EC 2.7.11.13]
  MCU (118251623): calcium uniporter protein, mitochondrial isoform X1 [K20858]
  FGF23 (118247709): fibroblast growth factor 23 [K22428]
  FGF19 (118250765): fibroblast growth factor 19 [K22603]
  SLN (118245997): sarcolipin [K22642]
  MST1 (118253675): hepatocyte growth factor-like protein [K23441]
  CASQ2 (118245089): calsequestrin 2 [K23445]
  TRDN (118243994): triadin [K23449]
  CASQ1 (118260470): calsequestrin 1 [K23468]

The pathway described above: Calcium signaling pathway - Cygnus atratus (black swan)
KEGG pathway cata04020
Class: Environmental Information Processing > Signal transduction
